AMP biosynthesis via de novo pathway in Mucilaginibacter corticis

Class: Purine metabolism. Proteins placed by automatic annotation (unreviewed entries).

Sub-pathway: AMP from IMP
Step 1 of 2: adenylosuccinate synthase (EC 6.3.4.4). Genes: purA (FO440_19000, A0A556MFD5)
  IMP + L-aspartate + GTP = N(6)-(1,2-dicarboxyethyl)-AMP + GDP + phosphate + 2 H(+) [RHEA:15753]
Step 2 of 2: adenylosuccinate lyase (EC 4.3.2.2). Genes: purB (FO440_21130, A0A556MBG3)
  (2S)-2-[5-amino-1-(5-phospho-beta-D-ribosyl)imidazole-4-carboxamido]succinate = 5-amino-1-(5-phospho-beta-D-ribosyl)imidazole-4-carboxamide + fumarate [RHEA:23920]
  N(6)-(1,2-dicarboxyethyl)-AMP = fumarate + AMP [RHEA:16853]
